Complex: Predicted complex CCDC181-FMOD-LRRC32-RTN4R and others
Organism: Homo sapiens
Complex Portal accession: CPX-24138

Components:
- FMOD (Fibromodulin, UniProt Q06828)
- LRRC32 (Transforming growth factor beta activator LRRC32, UniProt Q14392)
- CCDC181 (Coiled-coil domain-containing protein 181, UniProt Q5TID7)
- RTN4R (Reticulon-4 receptor, UniProt Q9BZR6)
- TNFRSF10D (Tumor necrosis factor receptor superfamily member 10D, UniProt Q9UBN6)

hu.MAP: huMAP3_12204.1
Evidence: machine learning method evidence used in automatic assertion (ECO:0008004)